Organism: Marinomonas algicola SM1966, genome GCF_014805825.1 (Gammaproteobacteria); 7 of 10 orthologous groups of one pathway present.

- ThrA, Homoserine dehydrogenase (COG0460; EC 1.1.1.3): IEZ33_RS17685 (WP_191601319.1, 433 aa)
  (1) L-homoserine + NAD(+) = L-aspartate 4-semialdehyde + NADH + H(+). (2) L-homoserine + NADP(+) = L-aspartate 4-semialdehyde + NADPH + H(+)
- MetC, Cystathionine gamma-synthase (COG0626; EC 2.5.1.48): IEZ33_RS02290 (WP_191602122.1, 393 aa), IEZ33_RS03335 (WP_191602311.1, 409 aa), IEZ33_RS09380 (WP_191603387.1, 390 aa), IEZ33_RS16610 (WP_191601126.1, 410 aa)
  O-succinyl-L-homoserine + L-cysteine = L,L-cystathionine + succinate + H(+)
- MET2, Homoserine O-acetyltransferase (COG2021; EC 2.3.1.31): IEZ33_RS18515 (WP_191601462.1, 385 aa)
  L-homoserine + acetyl-CoA = O-acetyl-L-homoserine + CoA
- MET17, O-acetylhomoserine sulfhydrylase (COG2873; EC 2.5.1.49): IEZ33_RS04115 (WP_191602451.1, 430 aa)
  O-acetyl-L-homoserine + methanethiol = L-methionine + acetate + H(+)
- MetH1, Methionine synthase I (cobalamin-dependent), methyltransferase domain (COG0646; EC 2.1.1.13): IEZ33_RS11570 (WP_191600212.1, 1244 aa)
  (6S)-5-methyl-5,6,7,8-tetrahydrofolate + L-homocysteine = (6S)-5,6,7,8-tetrahydrofolate + L-methionine
- MetH2, Methionine synthase I, cobalamin-binding domain (COG1410; EC 2.1.1.13): IEZ33_RS11570 (WP_191600212.1, 1244 aa)
  (6S)-5-methyl-5,6,7,8-tetrahydrofolate + L-homocysteine = (6S)-5,6,7,8-tetrahydrofolate + L-methionine
- MetK, S-adenosylmethionine synthetase (COG0192; EC 2.5.1.6): IEZ33_RS18450 (WP_191601449.1, 387 aa)
  L-methionine + ATP + H2O = S-adenosyl-L-methionine + phosphate + diphosphate
Not found in this genome: MetA (COG1897), MetE (COG0620), MetK2 (COG1812)

Pathway or system: Methionine biosynthesis.
